Carotenoid biosynthesis in Bacillus hominis
Subsystem of 2817478.3 (emmamglass/ProbioticsAndWomensHealth), a genome-scale metabolic model of Bacillus hominis. It holds 3 reactions and 2 genes.
The model file names no subsystems; reactions are grouped by the subsystem or pathway that their identifiers have in BiGG, VMH, KEGG or MetaCyc, so a group may be only a fragment of its pathway.
Gene identifiers with a prefix, such as bbe:BBR47_19760, appear to be sequence matches in KEGG and can belong to other species.

- 15-cis-Phytoene + Plastoquinone <-> (15Z,9'Z)-di-cis-phytofluene + Plastoquinol in the cytosol. 15-cis-phytoene:plastoquinone oxidoreductase (EC 1.3.5.5), encoded by bbe:BBR47_19760.
- Plastoquinone + (15Z,9'Z)-di-cis-phytofluene <-> Plastoquinol + (6E,10Z,12E,14E,16Z,18E,20E,22Z,26E)-2,6,10,14,19,23,27,31-octamethyldotriaconta-2,6,10,12,14,16,18,20,22,26,30-undecaene in the cytosol. 15,9'-dicis-phytofluene:plastoquinone oxidoreductase (EC 1.3.5.5), encoded by bbe:BBR47_19760.
- Zeaxanthin + 2 UDP-glucose <-> Zeaxanthin diglucoside + 2 UDP in the cytosol. Zeaxanthin Glucosyltransferase (EC 2.4.1.276), encoded by kan:IMCC3317_22670.